L-serine biosynthesis in Methanobrevibacter ruminantium M1

Class: Amino-acid biosynthesis. Proteins placed by automatic annotation (unreviewed entries).

Sub-pathway: L-serine from 3-phospho-D-glycerate
Step 1 of 3: phosphoglycerate dehydrogenase (EC 1.1.1.95). Genes: serA (mru_0678, D3E1W8)
  (2R)-3-phosphoglycerate + NAD(+) = 3-phosphooxypyruvate + NADH + H(+) [RHEA:12641]

Not placed at a step:
Other members. Genes: serB (mru_0388, D3E0J4)
